A KEGG organism pathway
Organism: Empedobacter stercoris (Prokaryotes > Bacteria > Bacteroidota > Empedobacter)
Derived from the reference map by orthology, which does not show that the pathway is active here.

## Genes
- mutS (HNV03_08075): DNA mismatch repair protein MutS [K03555]
- HNV03_06645: DNA mismatch repair protein MutS [K07456]
- mutL (HNV03_08295): DNA mismatch repair endonuclease MutL [K03572]
- HNV03_05145: UvrD-helicase domain-containing protein [K03657; EC 5.6.2.4]
- recJ (HNV03_10845): single-stranded-DNA-specific exonuclease RecJ [K07462; EC 3.1.-.-]
- ssb (HNV03_07170): single-stranded DNA-binding protein [K03111]
- ssb (HNV03_11505): single-stranded DNA-binding protein [K03111]
- dnaE (HNV03_13340): DNA polymerase III subunit alpha [K02337; EC 2.7.7.7]
- dnaN (HNV03_09045): DNA polymerase III subunit beta [K02338; EC 2.7.7.7]
- dnaX (HNV03_09545): DNA polymerase III subunit gamma/tau [K02343; EC 2.7.7.7]
- holA (HNV03_03435): DNA polymerase III subunit delta [K02340; EC 2.7.7.7]
- HNV03_11650: DNA polymerase III subunit delta' [K02341; EC 2.7.7.7]
- HNV03_05260: 3'-5' exonuclease [K02342; EC 2.7.7.7]
- HNV03_05360: 3'-5' exonuclease [K02342; EC 2.7.7.7]
- HNV03_08270: DNA polymerase III subunit epsilon [K02342; EC 2.7.7.7]
- ligA (HNV03_05225): NAD-dependent DNA ligase LigA [K01972; EC 6.5.1.2]

This pathway is Mismatch repair - Empedobacter stercoris.
KEGG pathway este03430
Class: Genetic Information Processing > Replication and repair
